NAD(+) biosynthesis in Chanos chanos

Class: Cofactor biosynthesis. Proteins placed by automatic annotation (unreviewed entries).

Sub-pathway: nicotinamide D-ribonucleotide from 5-phospho-alpha-D-ribose 1-diphosphate and nicotinamide
Step 1 of 1: nicotinamide phosphoribosyltransferase (EC 2.4.2.12). Genes: nampt2 (A0A6J2VN65), nampt1 (A0A6J2W3W7)
  beta-nicotinamide D-ribonucleotide + diphosphate = 5-phospho-alpha-D-ribose 1-diphosphate + nicotinamide + H(+) [RHEA:16149]

Sub-pathway: nicotinate D-ribonucleotide from nicotinate
Step 1 of 1: nicotinate phosphoribosyltransferase (EC 6.3.4.21). Genes: naprt (A0A6J2V9B3)
  5-phospho-alpha-D-ribose 1-diphosphate + nicotinate + ATP + H2O = nicotinate beta-D-ribonucleotide + ADP + phosphate + diphosphate [RHEA:36163]

Sub-pathway: deamido-NAD(+) from nicotinate D-ribonucleotide
Step 1 of 1: nicotinate-nucleotide adenylyltransferase (EC 2.7.7.18); nicotinamide-nucleotide adenylyltransferase (EC 2.7.7.1). Genes: nmnat1 (A0A6J2UXU3), nmnat3 (A0A6J2VC55), nmnat2 (A0A6J2VK07)
  nicotinate beta-D-ribonucleotide + ATP + H(+) = deamido-NAD(+) + diphosphate [RHEA:22860]
  beta-nicotinamide D-ribonucleotide + ATP + H(+) = diphosphate + NAD(+) [RHEA:21360]

Sub-pathway: NAD(+) from deamido-NAD(+) (L-Gln route)
Step 1 of 1: NAD(+) synthase (glutamine-hydrolyzing) (EC 6.3.5.1). Genes: nadsyn1 (A0A6J2UR18)
  deamido-NAD(+) + L-glutamine + ATP + H2O = L-glutamate + AMP + diphosphate + NAD(+) + H(+) [RHEA:24384]

Sub-pathway: quinolinate from L-kynurenine
Step 1 of 3: kynurenine 3-monooxygenase (EC 1.14.13.9). Genes: kmo (A0A6J2V4U9)
  L-kynurenine + NADPH + O2 + H(+) = 3-hydroxy-L-kynurenine + NADP(+) + H2O [RHEA:20545]
Step 2 of 3: kynureninase (EC 3.7.1.3). Genes: kynu (A0A6J2V3M8)
  L-kynurenine + H2O = anthranilate + L-alanine + H(+) [RHEA:16813]
  3-hydroxy-L-kynurenine + H2O = 3-hydroxyanthranilate + L-alanine + H(+) [RHEA:25143]
Step 3 of 3: 3-hydroxyanthranilate 3,4-dioxygenase (EC 1.13.11.6). Genes: haao (A0A6J2V8M4)
  3-hydroxyanthranilate + O2 = (2Z,4Z)-2-amino-3-carboxymuconate 6-semialdehyde [RHEA:17953]
